Organism: Halobacterium salinarum NRC-1 ATCC 700922, genome GCF_000006805.1 (Euryarchaeota); 18 of 33 orthologous groups of one pathway present.

- RplA, Ribosomal protein L1 (COG0081): VNG_RS04315 (WP_010902795.1, 212 aa)
- RplB, Ribosomal protein L2 (COG0090): VNG_RS06570 (WP_010903237.1, 240 aa)
- RplC, Ribosomal protein L3 (COG0087): VNG_RS06555 (WP_010903234.1, 335 aa)
- RplD, Ribosomal protein L4 (COG0088): VNG_RS06560 (WP_010903235.1, 250 aa)
- RplE, Ribosomal protein L5 (COG0094): VNG_RS06620 (WP_010903247.1, 175 aa)
- RplF, Ribosomal protein L6P/L9E (COG0097): VNG_RS06635 (WP_010903250.1, 178 aa)
- RplJ, Ribosomal protein L10 (COG0244): VNG_RS04310 (WP_010902794.1, 352 aa)
- RplK, Ribosomal protein L11 (COG0080): VNG_RS04320 (WP_010902796.1, 163 aa)
- RplM, Ribosomal protein L13 (COG0102): VNG_RS04440 (WP_010902817.1, 145 aa)
- RplN, Ribosomal protein L14 (COG0093): VNG_RS06605 (WP_010903244.1, 132 aa)
- RplO, Ribosomal protein L15 (COG0200): VNG_RS06665 (WP_010903256.1, 153 aa)
- RplP, Ribosomal protein L16/L10AE (COG0197): VNG_RS00390 (WP_010902023.1, 176 aa)
- RplR, Ribosomal protein L18 (COG0256): VNG_RS06650 (WP_010903253.1, 183 aa)
- RplV, Ribosomal protein L22 (COG0091): VNG_RS06580 (WP_010903239.1, 156 aa)
- RplW, Ribosomal protein L23 (COG0089): VNG_RS06565 (WP_010903236.1, 84 aa)
- RplX, Ribosomal protein L24 (COG0198): VNG_RS06610 (WP_010903245.1, 118 aa)
- RpmC, Ribosomal protein L29 (COG0255): VNG_RS06590 (WP_010903241.1, 71 aa)
- RpmD, Ribosomal protein L30/L7E (COG1841): VNG_RS06660 (WP_010903255.1, 154 aa)
Not found in this genome: RplI (COG0359), RplL (COG0222), RplQ (COG0203), RplS (COG0335), RplT (COG0292), RplU (COG0261), RplY (COG1825), RpmA (COG0211), RpmB (COG0227), RpmE (COG0254), RpmF (COG0333), RpmG (COG0267), RpmH (COG0230), RpmI (COG0291), RpmJ (COG0257)

Pathway or system: Ribosome 50S subunit.
